Lipid IV(A) biosynthesis in Allobosea lathyri

Class: Glycolipid biosynthesis. Proteins placed by automatic annotation (unreviewed entries).

Sub-pathway: lipid IV(A) from (3R)-3-hydroxytetradecanoyl-[acyl-carrier-protein] and UDP-N-acetyl-alpha-D-glucosamine
Step 1 of 6: acyl-[acyl-carrier-protein]--UDP-N-acetylglucosamine O-acyltransferase (EC 2.3.1.129). Genes: lpxA (SAMN04488115_102413, A0A1H5VSZ8)
  a (3R)-hydroxyacyl-[ACP] + UDP-N-acetyl-alpha-D-glucosamine = a UDP-3-O-[(3R)-3-hydroxyacyl]-N-acetyl-alpha-D-glucosamine + holo-[ACP] [RHEA:67812]
Step 2 of 6: UDP-3-O-acyl-N-acetylglucosamine deacetylase (EC 3.5.1.108). Genes: lpxC (SAMN04488115_103119, A0A1H5X732)
  a UDP-3-O-[(3R)-3-hydroxyacyl]-N-acetyl-alpha-D-glucosamine + H2O = a UDP-3-O-[(3R)-3-hydroxyacyl]-alpha-D-glucosamine + acetate [RHEA:67816]
Step 6 of 6: tetraacyldisaccharide 4'-kinase (EC 2.7.1.130). Genes: lpxK (SAMN04488115_101544, A0A1H5T8D8)
  a lipid A disaccharide + ATP = a lipid IVA + ADP + H(+) [RHEA:67840]
